Pyridoxal 5'-phosphate salvage in Belliella buryatensis

Class: Cofactor metabolism. Proteins placed by automatic annotation (unreviewed entries).

Sub-pathway: pyridoxal 5'-phosphate from pyridoxine 5'-phosphate
Step 1 of 1: pyridoxal 5'-phosphate synthase (EC 1.4.3.5). Genes: pdxH (SAMN06295967_106211, A0A239DBN8)
  pyridoxine 5'-phosphate + O2 = pyridoxal 5'-phosphate + H2O2 [RHEA:15149]
  pyridoxamine 5'-phosphate + O2 + H2O = pyridoxal 5'-phosphate + H2O2 + NH4(+) [RHEA:15817]
